AGORA2 Capnocytophaga granulosa ATCC 51502: Tyrosine metabolism
Organism: Capnocytophaga granulosa ATCC 51502
4 reactions and 3 genes.

1. Arogenate dehydrogenase (NAD+) (L_AROND), EC 1.3.1.43
   L-Arogenate + NAD+ ⇌ CO2 + NADH + L-tyrosine  (cytosol)
   Genes: 641143.3.1717_24.peg
   MetaNetX MNXR7251

2. Tyrosine Transaminase (TYRTA), EC 2.6.1.1, 2.6.1.5, 2.6.1.57, 2.6.1.9
   2-Oxoglutarate + L-tyrosine ⇌ 3-(4-hydroxyphenyl)pyruvate + L-glutamate  (cytosol)
   Genes: 641143.3.1889_21.peg
   KEGG R00734; MetaNetX MNXR105000

3. prephenate dehydrogenase (PPND), EC 1.3.1.12
   NAD+ + Prephenate → 3-(4-hydroxyphenyl)pyruvate + CO2 + NADH  (cytosol)
   Genes: 641143.3.1717_24.peg
   MetaNetX MNXR4402

4. PrephenateNADP+ oxidoreductase(decarboxylating) (PPND2), EC 1.3.1.13
   NADP+ + Prephenate → 3-(4-hydroxyphenyl)pyruvate + CO2 + NADPH  (cytosol)
   Genes: g.32240.CDS.1981
   MetaNetX MNXR4403